# Thiamine metabolism - Pollutimonas sp. M17
KEGG pathway poll00730
Organism: Pollutimonas sp. M17 (Prokaryotes > Bacteria > Betaproteobacteria > Pollutimonas)
Derived from the reference map by orthology, which does not show that the pathway is active here.
Class: Metabolism > Metabolism of cofactors and vitamins

[Thiamine biosynthesis, archaea, AIR (+ NAD+) => TMP/TPP (module M00896, partly present)]
1) Glycine + NAD+ => ADP-5-ethyl-4-methylthiazole-2-carboxylate. Reaction R12026. No gene is listed for this step.
2) ADP-5-ethyl-4-methylthiazole-2-carboxylate => 2-(2-Carboxy-4-methylthiazol-5-yl)ethyl phosphate. Reaction R10711. No gene is listed for this step.
3) New starting compound: Aminoimidazole ribotide => 4-Amino-2-methyl-5-(phosphooxymethyl)pyrimidine. Reaction R03472. No gene is listed for this step.
4) 4-Amino-2-methyl-5-(phosphooxymethyl)pyrimidine => 4-Amino-5-hydroxymethyl-2-methylpyrimidine diphosphate. ATP + 4-Amino-2-methyl-5-(phosphooxymethyl)pyrimidine <=> ADP + 4-Amino-5-hydroxymethyl-2-methylpyrimidine diphosphate (R04509, EC 2.7.4.7). Catalysed by hydroxymethylpyrimidine/phosphomethylpyrimidine kinase: OEG81_02710, thiD (OEG81_16085).
5) 4-Amino-5-hydroxymethyl-2-methylpyrimidine diphosphate + 2-(2-Carboxy-4-methylthiazol-5-yl)ethyl phosphate => Thiamin monophosphate. 4-Amino-5-hydroxymethyl-2-methylpyrimidine diphosphate + 2-(2-Carboxy-4-methylthiazol-5-yl)ethyl phosphate <=> Thiamin monophosphate + Diphosphate + CO2 (R10712, EC 2.5.1.3). Catalysed by thiamine-phosphate pyrophosphorylase: thiE (OEG81_02705).
6) Thiamin monophosphate => Thiamin diphosphate. ATP + Thiamin monophosphate <=> ADP + Thiamin diphosphate (R00617, EC 2.7.4.16). Catalysed by thiamine-monophosphate kinase: thiL (OEG81_03375).

[Thiamine salvage pathway, HMP/HET => TMP (module M00899, partly present)]
1) 5-(2-Hydroxyethyl)-4-methylthiazole => 4-Methyl-5-(2-phosphooxyethyl)thiazole. Reaction R04448. No gene is listed for this step.
2) New starting compound: 4-Amino-5-hydroxymethyl-2-methylpyrimidine => 4-Amino-2-methyl-5-(phosphooxymethyl)pyrimidine. ATP + 4-Amino-5-hydroxymethyl-2-methylpyrimidine <=> ADP + 4-Amino-2-methyl-5-(phosphooxymethyl)pyrimidine (R03471, EC 2.7.1.49). Catalysed by hydroxymethylpyrimidine/phosphomethylpyrimidine kinase: OEG81_02710, thiD.
3) 4-Amino-2-methyl-5-(phosphooxymethyl)pyrimidine => 4-Amino-5-hydroxymethyl-2-methylpyrimidine diphosphate. Reaction R04509 (OEG81_02710, thiD), as in step 4 of module M00896.
4) 4-Amino-5-hydroxymethyl-2-methylpyrimidine diphosphate + 4-Methyl-5-(2-phosphooxyethyl)thiazole => Thiamin monophosphate. 4-Amino-5-hydroxymethyl-2-methylpyrimidine diphosphate + 4-Methyl-5-(2-phosphooxyethyl)thiazole <=> Diphosphate + Thiamin monophosphate (R03223, EC 2.5.1.3). Catalysed by thiamine-phosphate pyrophosphorylase: thiE.

[Further reactions]
1-Deoxy-D-xylulose 5-phosphate + Iminoglycine + Thiocarboxy-[sulfur-carrier protein] => 2-[(2R,5Z)-2-Carboxy-4-methylthiazol-5(2H)-ylidene]ethyl phosphate. 1-Deoxy-D-xylulose 5-phosphate + Iminoglycine + Thiocarboxy-[sulfur-carrier protein] <=> 2-[(2R,5Z)-2-Carboxy-4-methylthiazol-5(2H)-ylidene]ethyl phosphate + Sulfur-carrier protein + 2 H2O (R10247, EC 2.8.1.10). Catalysed by thiazole synthase: OEG81_16080.
Thiamin monophosphate => Thiamine. Thiamin monophosphate + H2O <=> Thiamine + Orthophosphate (R02135, EC 3.1.3.100). Catalysed by ribosome biogenesis GTPase / thiamine phosphate phosphatase: rsgA (OEG81_10880).
Thiamin diphosphate => Thiamin monophosphate. Thiamin diphosphate + H2O <=> Thiamin monophosphate + Orthophosphate (R00615, EC 3.6.1.-). Catalysed by ribosome biogenesis GTPase / thiamine phosphate phosphatase: rsgA.
Thiamin diphosphate => Thiamin triphosphate. Thiamin diphosphate + ADP <=> Thiamin triphosphate + AMP (R11319, EC 2.7.4.3). Catalysed by adenylate kinase: adk (OEG81_07585).
D-Glyceraldehyde 3-phosphate + Pyruvate => 1-Deoxy-D-xylulose 5-phosphate. Pyruvate + D-Glyceraldehyde 3-phosphate <=> 1-Deoxy-D-xylulose 5-phosphate + CO2 (R05636, EC 2.2.1.7). Catalysed by 1-deoxy-D-xylulose-5-phosphate synthase: dxs (OEG81_11940).
[Enzyme]-cysteine + L-Cysteine => [Enzyme]-S-sulfanylcysteine. [Enzyme]-cysteine + L-Cysteine <=> [Enzyme]-S-sulfanylcysteine + L-Alanine (R07460, EC 2.8.1.7). Catalysed by cysteine desulfurase: OEG81_07855.
